Protein lipoylation via exogenous pathway in Klebsiella terrigena

Class: Protein modification. Proteins placed by automatic annotation (unreviewed entries).

Sub-pathway: protein N(6)-(lipoyl)lysine from lipoate
Step 1 of 2: lipoate--protein ligase (EC 6.3.1.20). Genes: lplA (NCTC9997_05301, A0A7Z9CUV1)
  L-lysyl-[lipoyl-carrier protein] + (R)-lipoate + ATP = N(6)-[(R)-lipoyl]-L-lysyl-[lipoyl-carrier protein] + AMP + diphosphate + H(+) [RHEA:49288]
